Organism: Helicobacter valdiviensis. Proteins placed by automatic annotation (unreviewed entries).

Sub-pathway: L-glutamate 5-semialdehyde from L-glutamate
Step 1 of 2: glutamate 5-kinase (EC 2.7.2.11). Genes: proB (B6S12_07760, A0A2W6MUT1)
  L-glutamate + ATP = L-glutamyl 5-phosphate + ADP [RHEA:14877]
Step 2 of 2: glutamate-5-semialdehyde dehydrogenase (EC 1.2.1.41). Genes: proA (B6S12_01500, A0A2W6NNH8)
  L-glutamate 5-semialdehyde + phosphate + NADP(+) = L-glutamyl 5-phosphate + NADPH + H(+) [RHEA:19541]

Sub-pathway: L-proline from L-glutamate 5-semialdehyde
Step 1 of 1: pyrroline-5-carboxylate reductase (EC 1.5.1.2). Genes: proC (B6S12_07275, A0A2W6MV17)
  L-proline + NADP(+) = (S)-1-pyrroline-5-carboxylate + NADPH + 2 H(+) [RHEA:14109]
  L-proline + NAD(+) = (S)-1-pyrroline-5-carboxylate + NADH + 2 H(+) [RHEA:14105]

Pathway: L-proline biosynthesis (amino-acid biosynthesis) in Helicobacter valdiviensis.
